A KEGG organism pathway
Organism: Legionella fallonii (Prokaryotes > Bacteria > other Gammaproteobacteria > Legionella)
Projected from a reference pathway through KEGG orthologs, so not all of it need apply to this organism.

Reactions
3-Oxo-OPC8-CoA => OPC6-CoA. OPC6-CoA + Acetyl-CoA <=> CoA + 3-Oxo-OPC8-CoA (R07891, EC 2.3.1.16). Catalysed by acetyl-CoA acyltransferase: fadA (LFA_1280).
3-Oxo-OPC6-CoA => OPC4-CoA. OPC4-CoA + Acetyl-CoA <=> CoA + 3-Oxo-OPC6-CoA (R07895, EC 2.3.1.16). Catalysed by acetyl-CoA acyltransferase: fadA.
3-Oxo-OPC4-CoA => (+)-7-Isojasmonic acid CoA. (+)-7-Isojasmonic acid CoA + Acetyl-CoA <=> CoA + 3-Oxo-OPC4-CoA (R07899, EC 2.3.1.16). Catalysed by acetyl-CoA acyltransferase: fadA.

This pathway is alpha-Linolenic acid metabolism - Legionella fallonii.
KEGG pathway lfa00592
Class: Metabolism > Lipid metabolism
